Pathway: Bacterial secretion system - Staphylococcus delphini
KEGG pathway sdp03070
Organism: Staphylococcus delphini (Prokaryotes > Bacteria > Bacilli > Staphylococcus)
The steps and any description are KEGG's general ones. This genome's genes are matched to them by orthology.
Class: Environmental Information Processing > Membrane transport

Gram-negative bacteria secrete a wide range of proteins whose functions include biogenesis of organelles, such as pilli and flagella, nutrient acquisition, virulence, and efflux of drugs and other toxins. Six distinct secretion systems have been shown to mediate protein export through the inner and outer membranes of Gram-negative bacteria. These pathways are highly conserved throughout the Gram-negative bacterial species. In Gram-positive bacteria, secreted proteins are commonly translocated across the single membrane by the Sec pathway or the two-arginine (Tat) pathway.

## Genes
* secDF (NCTC12225_01369): preprotein translocase subunit SecD/SecF [K12257]
* secE (NCTC12225_02457): Preprotein translocase subunit SecE [K03073]
* secG (NCTC12225_02183): preprotein translocase subunit SecG [K03075]
* secY2 (NCTC12225_00202): accessory Sec system translocase SecY2 [K03076]
* secY (NCTC12225_00669): preprotein translocase subunit SecY [K03076]
* yajC (NCTC12225_01368): preprotein translocase subunit YajC [K03210]
* oxaA (NCTC12225_00804): membrane protein OxaA [K03217]
* secA (NCTC12225_02213): Preprotein translocase subunit SecA [K03070; EC 7.4.2.8]
* secA2 (NCTC12225_00206): accessory Sec system translocase SecA2 [K03070; EC 7.4.2.8]
* ftsY (NCTC12225_01797): cell division protein FtsY [K03110]
* ffh (NCTC12225_01795): Signal recognition particle, subunit FFH/SRP54 [K03106; EC 3.6.5.4]
* tatAy (NCTC12225_02371): twin arginine-targeting protein translocase, TatA/E family [K03116]
* tatC (NCTC12225_02372): twin-arginine translocation protein, TatC [K03118]
